Arginine biosynthesis in Candidatus Sumerlaea chitinivorans

Genome GCA_003290465.1 (Other_Bacteria); 12 of 12 orthologous groups present.

- ArgA, N-acetylglutamate synthase (COG1246; EC 2.3.1.1): BRCON_2239 (AXA37016.1, 162 aa)
  L-glutamate + acetyl-CoA = N-acetyl-L-glutamate + CoA + H(+)
- ArgJ, Glutamate N-acetyltransferase (ornithine transacetylase) (COG1364; EC 2.3.1.1;EC 2.3.1.35): BRCON_1725 (AXA36502.1, 408 aa)
  L-glutamate + acetyl-CoA = N-acetyl-L-glutamate + CoA + H(+); N(2)-acetyl-L-ornithine + L-glutamate = N-acetyl-L-glutamate + L-ornithine
- ArgB, N-acetylglutamate kinase (COG0548; EC 2.7.2.8): BRCON_1665 (AXA36442.1, 306 aa)
  N-acetyl-L-glutamate + ATP = N-acetyl-L-glutamyl 5-phosphate + ADP
- ArgC, N-acetyl-gamma-glutamylphosphate reductase (COG0002; EC 1.2.1.38): BRCON_0493 (AXA35270.1, 364 aa)
  N-acetyl-L-glutamate 5-semialdehyde + phosphate + NADP(+) = N-acetyl-L-glutamyl 5-phosphate + NADPH + H(+)
- ArgD, Acetylornithine aminotransferase (COG0160; EC 2.6.1.11): BRCON_1132 (AXA35909.1, 424 aa)
  N(2)-acetyl-L-ornithine + 2-oxoglutarate = N-acetyl-L-glutamate 5-semialdehyde + L-glutamate
- ArgD, Acetylornithine aminotransferase (COG4992; EC 2.6.1.11;EC 2.6.1.17): BRCON_1128 (AXA35905.1, 403 aa), BRCON_1984 (AXA36761.1, 396 aa)
  N(2)-acetyl-L-ornithine + 2-oxoglutarate = N-acetyl-L-glutamate 5-semialdehyde + L-glutamate; N-succinyl-(2S,6S)-2,6-diaminopimelate + 2-oxoglutarate = (S)-2-succinylamino-6-oxoheptanedioate + L-glutamate
- ArgE, Acetylornithine deacetylase (COG0624; EC 3.5.1.16): BRCON_2125 (AXA36902.1, 482 aa), BRCON_2458 (AXA37228.1, 489 aa), BRCON_2775 (AXA37517.1, 401 aa)
  N(2)-acetyl-L-ornithine + H2O = L-ornithine + acetate
- CarA, Carbamoylphosphate synthase small subunit (COG0505; EC 6.3.5.5): BRCON_1732 (AXA36509.1, 386 aa)
  hydrogencarbonate + L-glutamine + 2 ATP + H2O = carbamoyl phosphate + L-glutamate + 2 ADP + phosphate + 2 H(+)
- CarB, Carbamoylphosphate synthase large subunit (COG0458; EC 6.3.5.5): BRCON_0522 (AXA35299.1, 1165 aa)
  hydrogencarbonate + L-glutamine + 2 ATP + H2O = carbamoyl phosphate + L-glutamate + 2 ADP + phosphate + 2 H(+)
- ArgF, Ornithine carbamoyltransferase (COG0078; EC 2.1.3.3): BRCON_1983 (AXA36760.1, 317 aa), BRCON_2776 (AXA37518.1, 332 aa)
  carbamoyl phosphate + L-ornithine = L-citrulline + phosphate + H(+)
- ArgG, Argininosuccinate synthase (COG0137; EC 6.3.4.5): BRCON_0242 (AXA35019.1, 413 aa)
  L-citrulline + L-aspartate + ATP = 2-(N(omega)-L-arginino)succinate + AMP + diphosphate + H(+)
- ArgH, Argininosuccinate lyase (COG0165; EC 4.3.2.1): BRCON_0440 (AXA35217.1, 511 aa)
  2-(N(omega)-L-arginino)succinate = fumarate + L-arginine
